One subsystem of EMBL GEMs Carboxydocella sporoproducens DSM 16521, a genome-scale metabolic model of Carboxydocella sporoproducens DSM 16521: 58 reactions and 50 genes.
The model file names no subsystems; reactions are grouped by the subsystem or pathway that their identifiers have in BiGG, VMH, KEGG or MetaCyc, so a group may be only a fragment of its pathway.

- N-Acetylneuraminate => N-Acetyl-D-mannosamine + Pyruvate in the cytosol. N-Acetylneuraminate lyase (EC 4.1.3.3), no gene assigned.
- N-Acetyl-D-mannosamine + ATP => N-Acetyl-D-mannosamine 6-phosphate + ADP + H+ in the cytosol. N-acetyl-D-mannosamine kinase (EC 2.7.1.60), encoded by WP_078666012.1.
- N-Acetyl-D-mannosamine 6-phosphate <=> N-Acetyl-D-glucosamine 6-phosphate in the cytosol. N-acetylmannosamine 6-phosphate epimerase (EC 5.1.3.9), no gene assigned.
- D-Glyceraldehyde + H+ + NADH <=> Glycerol + NAD+ in the cytosol. Alcohol dehydrogenase (glycerol) (EC 1.1.1.72), encoded by WP_078666670.1.
- NAD+ + Butanol <=> Butanal + H+ + NADH in the cytosol. Alcohol dehydrogenase (butanol) (EC 1.1.1, 1.1.1.-), encoded by WP_078666670.1.
- Butanal + H2O + Ferredoxin (oxidized form 4:2) <=> Butyrate (n-C4:0) + 3 H+ + Ferredoxin (reduced form 4:2) in the cytosol. Butyraldehyde:ferredoxin oxidoreductase, encoded by WP_078664517.1.
- 2-Oxobutanoate + CoA + Ferredoxin (oxidized form 4:2) <=> CO2 + H+ + Propanoyl-CoA + Ferredoxin (reduced form 4:2) in the cytosol. Pyruvate synthase, encoded by WP_078665026.1 and WP_078665027.1 and WP_078665028.1 and WP_078665072.1.
- 4-Methyl-2-oxopentanoate + CoA + Ferredoxin (oxidized form 4:2) <=> CO2 + H+ + Isovaleryl-CoA + Ferredoxin (reduced form 4:2) in the cytosol. 4-methyl-2-oxopentaoate dehydrogenase (ferredoxin), encoded by WP_078665026.1 and WP_078665027.1 and WP_078665028.1 and WP_078665072.1.
- 3-Methyl-2-oxobutanoate + CoA + Ferredoxin (oxidized form 4:2) <=> CO2 + H+ + Isobutyryl-CoA + Ferredoxin (reduced form 4:2) in the cytosol. 3-methyl-2-oxobutanoate dehydrogenase (ferredoxin), encoded by WP_078665026.1 and WP_078665027.1 and WP_078665028.1 and WP_078665072.1.
- (S)-3-Methyl-2-oxopentanoate + CoA + Ferredoxin (oxidized form 4:2) <=> CO2 + H+ + 2-Methylbutanoyl-CoA + Ferredoxin (reduced form 4:2) in the cytosol. 3-methyl-2-oxopentanoate dehydrogenase (ferredoxin), encoded by WP_078665026.1 and WP_078665027.1 and WP_078665028.1 and WP_078665072.1.
- Succinyl-CoA + 3-Methylbutanoic acid <=> Succinate + Isovaleryl-CoA in the cytosol. 3-oxoacid CoA-transferase (Succinyl-CoA: 3-methylbutanoate), encoded by WP_078664461.1.
- Phosphate + Propanoyl-CoA => CoA + Propanoyl phosphate in the cytosol. Phosphate acetyltransferase (EC 2.3.1.8), encoded by WP_078664935.1.
- ADP + Propanoyl phosphate <=> ATP + Propionate (n-C3:0) in the cytosol. Propionate kinase (EC 2.7.2.15), encoded by WP_078664934.1.
- ATP + CoA + Propionate (n-C3:0) => ADP + Phosphate + Propanoyl-CoA in the cytosol. Acetate-CoA ligase (ADP-forming) (EC 6.2.1.13), encoded by WP_078664468.1.
- D Arabinose <=> D-Ribulose in the cytosol. L-fucose isomerase (EC 5.3.1.3), encoded by WP_078664480.1.
- H2O + Cyclic diguanosine monophosphate => H+ + 5-Phosphoguanylyl(3->5)guanosine in the cytosol. 3,5-cyclic-nucleotide phosphodiesterase, encoded by WP_078664190.1 or WP_078664292.1 or WP_078664349.1 or WP_078664673.1 or WP_078665433.1.
- H2O + Sucrose 6-phosphate => D-Fructose + D-Glucose 6-phosphate in the cytosol. Beta-fructofuranosidase (EC 3.2.1.26), encoded by WP_078664412.1.
- ATP + D-Fructose => ADP + D-Fructose 6-phosphate + H+ in the cytosol. Hexokinase (D-fructose:ATP) (EC 2.7.1.4), encoded by WP_078665216.1.
- D-Mannose 6-phosphate <=> D-Fructose 6-phosphate in the cytosol. Mannose-6-phosphate isomerase (EC 5.3.1.8), encoded by WP_078664659.1 or WP_078665196.1 or WP_078665571.1.
- D-Glucose 1-phosphate <=> D-Glucose 6-phosphate in the cytosol. Phosphoglucomutase (EC 5.4.2.5), encoded by WP_078665169.1 or WP_078666221.1 or WP_078666586.1.
- D-Glucose 6-phosphate + UDPglucose => H+ + Alpha,alpha'-Trehalose 6-phosphate + UDP in the cytosol. Alpha,alpha-trehalose-phosphate synthase (UDP-forming) (EC 2.4.1.15), encoded by WP_078664838.1.
- H2O + Alpha,alpha'-Trehalose 6-phosphate => D-Glucose 6-phosphate + D-Glucose in the cytosol. Trehalose-6-phosphate hydrolase (EC 3.2.1.93), encoded by WP_078665218.1.
- H2O + Alpha,alpha'-Trehalose 6-phosphate => Phosphate + Trehalose in the cytosol. Trehalose-phosphatase (EC 3.1.3.12), encoded by WP_078664837.1.
- Trehalose <=> Maltose in the cytosol. Maltose trehalose isomerase (EC 5.4.99.16), no gene assigned.
- Formyl-CoA + Oxalate <=> Formate + Oxalyl-CoA in the cytosol. Formyl-CoA Transferase (EC 2.8.3.16), encoded by WP_078664968.1.
- ATP + D-Fructose 1-phosphate => ADP + D-Fructose 1,6-bisphosphate + H+ in the cytosol. Fructose-1-phosphate kinase (EC 2.7.1.56), encoded by WP_078665619.1.
- Glycerol 3-phosphate + NADP+ <=> Dihydroxyacetone phosphate + H+ + NADPH in the cytosol. Glycerol-3-phosphate dehydrogenase (NADP) (EC 1.1.1.94), encoded by WP_078666206.1.
- D-Tagatose 1,6-biphosphate <=> Dihydroxyacetone phosphate + Glyceraldehyde 3-phosphate in the cytosol. Tagatose-bisphosphate aldolase (EC 4.1.2.40), no gene assigned.
- Galactitol 1-phosphate + NAD+ <=> H+ + NADH + D-Tagatose 6-phosphate in the cytosol. Galactitol-1-phosphate dehydrogenase (EC 1.1.1.251, 1.1.1.), no gene assigned.
- ATP + D-Tagatose 6-phosphate => ADP + H+ + D-Tagatose 1,6-biphosphate in the cytosol. Phosphofructokinase (EC 2.7.1.56), encoded by WP_078664267.1.
- H+ + Hydroxypyruvate + NADH => (R)-Glycerate + NAD+ in the cytosol. Hydroxypyruvate reductase (NADH) (EC 1.1.1.81), encoded by WP_078664723.1.
- Myo-Inositol + NADP+ <=> H+ + NADPH + 2-Inosose in the cytosol. Ketoinositol reductase, encoded by WP_078664644.1.
- H2O + Maltoheptaose => D-Glucose + Maltohexaose in the cytosol. Maltodextrin glucosidase (maltoheptaose) (EC 3.2.1.20), encoded by WP_078665218.1.
- H2O + Maltohexaose => D-Glucose + Maltopentaose in the cytosol. Maltodextrin glucosidase (maltohexaose) (EC 3.2.1.20), encoded by WP_078665218.1.
- H2O + Maltopentaose => D-Glucose + Maltotetraose in the cytosol. Maltodextrin glucosidase (maltopentaose) (EC 3.2.1.74), encoded by WP_078665218.1.
- H2O + Maltotetraose => D-Glucose + Maltotriose in the cytosol. Maltodextrin glucosidase (maltotetraose), encoded by WP_078665218.1.
- H2O + Maltotriose => D-Glucose + Maltose in the cytosol. Maltodextrin glucosidase (maltotriose) (EC 3.2.1.20), encoded by WP_078665218.1.
- Succinyl-CoA => (R)-Methylmalonyl-CoA in the cytosol. Methylmalonyl-CoA mutase (EC 5.4.99.2), encoded by WP_078664286.1 and WP_078664460.1.
- (R)-Methylmalonyl-CoA <=> (S)-Methylmalonyl-CoA in the cytosol. Methylmalonyl-CoA epimerase (EC 5.1.99.1), encoded by WP_078664284.1 or WP_078664806.1.
- H+ + (S)-Methylmalonyl-CoA => CO2 + Propanoyl-CoA in the cytosol. Methylmalonyl-CoA decarboxylase (EC 4.1.1.9), no gene assigned.
- ATP + CoA + Phenylacetic acid => AMP + Phenylacetyl-CoA + Diphosphate in the cytosol. Phenylacetate-CoA ligase (EC 6.2.1.30), encoded by WP_078665388.1 or WP_078666333.1.
- H+ + NADPH + O2 + Phenylacetyl-CoA => H2O + NADP+ + Ring 1,2-epoxyphenylacetyl-CoA in the cytosol. Ring 1,2-phenylacetyl-CoA epoxidase (NADPH), no gene assigned.
- Ring 1,2-epoxyphenylacetyl-CoA <=> 2-oxepin-2(3H)-ylideneacetyl-CoA in the cytosol. Ring 1,2-epoxyphenylacetyl-CoA isomerase (oxepin-CoA forming), encoded by WP_078664709.1.
- 2-oxepin-2(3H)-ylideneacetyl-CoA + 2 H2O + NADP+ => 3-oxo-5,6-dehydrosuberyl-CoA + 2 H+ + NADPH in the cytosol. Oxepin-CoA hydrolase/ 3-oxo-5,6-dehydrosuberyl-CoA semialdehyde dehydrogenase (NADP+), no gene assigned.
- 3-oxo-5,6-dehydrosuberyl-CoA + CoA => 2,3-dehydroadipyl-CoA + Acetyl-CoA in the cytosol. 3-oxo-5,6-dehydrosuberyl-CoA thiolase (EC 2.3.1.223), no gene assigned.
- 2,3-dehydroadipyl-CoA + H2O <=> (3S)-3-Hydroxyadipyl-CoA in the cytosol. 2,3-dehydroadipyl-CoA hydratase (EC 4.2.1.17), encoded by WP_078664967.1.
- (3S)-3-Hydroxyadipyl-CoA + NAD+ <=> H+ + NADH + 3-Oxoadipyl-CoA in the cytosol. 3-hydroxyadipyl-CoA dehydrogenase (NAD+) (EC 1.1.1.35), no gene assigned.
- 2-Phosphoglycolate + H2O => Glycolate + Phosphate in the cytosol. Phosphoglycolate phosphatase (EC 3.1.3.18), encoded by WP_078665134.1.
- Glycolate + Menaquinone 8 => Glyoxylate + Menaquinol 8 in the cytosol. Glycolate oxidase, encoded by WP_078665112.1 and WP_078665476.1.
- D-Mannose 1-phosphate <=> D-Mannose 6-phosphate in the cytosol. Phosphomannomutase (EC 5.4.2.8), encoded by WP_078664659.1 or WP_078665169.1 or WP_078666221.1.
- (S)-Propane-1,2-diol => H2O + Propanal in the cytosol. Propanediol dehydratase (EC 4.2.1.28), no gene assigned.
- H2O + Propanal + Ferredoxin (oxidized form 4:2) => 3 H+ + Propionate (n-C3:0) + Ferredoxin (reduced form 4:2) in the cytosol. Propanal:ferredoxin oxidoreductase, encoded by WP_078664517.1.
- Alpha-D-Ribose 1-phosphate <=> Alpha-D-Ribose 5-phosphate in the cytosol. Phosphopentomutase (EC 5.4.2, 5.4.2.2, 5.4.2.7), encoded by WP_078665032.1 or WP_078666221.1.
- 2-Deoxy-D-ribose 1-phosphate <=> 2-Deoxy-D-ribose 5-phosphate in the cytosol. Phosphopentomutase 2 (deoxyribose) (EC 5.4.2.7), encoded by WP_078665032.1.
- 2-Deoxy-D-ribose 5-phosphate => Acetaldehyde + Glyceraldehyde 3-phosphate in the cytosol. Deoxyribose-phosphate aldolase (EC 4.1.2.4), encoded by WP_078664992.1.
- Acetaldehyde + H2O + Ferredoxin (oxidized form 4:2) => Acetate + 3 H+ + Ferredoxin (reduced form 4:2) in the cytosol. Acetaldehyde:ferredoxin oxidoreductase, encoded by WP_078664517.1.
- H2O + Sucrose => D-Fructose + D-Glucose in the cytosol. Sucrose hydrolyzing enzyme (EC 3.2.1.48), encoded by WP_078664412.1 or WP_078665218.1.
- UDPglucose <=> UDPgalactose in the cytosol. UDPglucose 4-epimerase (EC 5.1.3.2), encoded by WP_078664199.1 or WP_078664203.1 or WP_078665880.1.

Subsystem: Alternate Carbon Metabolism